Zfp770
Organism: Rattus norvegicus (translated from human by orthology)
Identifier: F1M076

Regulation collected from pathway and interaction resources:
- Foxp3 regulates transcription of Zfp770 [HTRIdb; PMID 20554955]